Pathway: Aminoacyl-tRNA biosynthesis - Rickettsia felis
KEGG pathway rfe00970
Organism: Rickettsia felis (Prokaryotes > Bacteria > Alphaproteobacteria > Rickettsia)
Genes are placed on KEGG's reference pathway by orthology. The organism may not use every step.
Class: Genetic Information Processing > Translation

Reactions
* L-Tyrosine => L-Tyrosyl-tRNA(Tyr). ATP + L-Tyrosine + tRNA(Tyr) <=> AMP + Diphosphate + L-Tyrosyl-tRNA(Tyr) (R02918, EC 6.1.1.1). Catalysed by tyrosyl-tRNA synthetase: tyrS (RF_0877).
* L-Alanine => L-Alanyl-tRNA. ATP + L-Alanine + tRNA(Ala) <=> AMP + Diphosphate + L-Alanyl-tRNA (R03038, EC 6.1.1.7). Catalysed by alanyl-tRNA synthetase: alaS (RF_1353).
* L-Arginine => L-Arginyl-tRNA(Arg). ATP + L-Arginine + tRNA(Arg) <=> AMP + Diphosphate + L-Arginyl-tRNA(Arg) (R03646, EC 6.1.1.19). Catalysed by arginyl-tRNA synthetase: argS (RF_0109).
* L-Asparaginyl-tRNA(Asn) => L-Aspartyl-tRNA(Asn). L-Asparaginyl-tRNA(Asn) + L-Glutamate + Orthophosphate + ADP <=> L-Aspartyl-tRNA(Asn) + L-Glutamine + ATP + H2O (R04212, EC 6.3.5.6). Catalysed by aspartyl-tRNA(Asn)/glutamyl-tRNA(Gln) amidotransferase subunit A: gatA (RF_1129); aspartyl-tRNA(Asn)/glutamyl-tRNA(Gln) amidotransferase subunit B: gatB (RF_1130); aspartyl-tRNA(Asn)/glutamyl-tRNA(Gln) amidotransferase subunit C: gatC (RF_1128).
* L-Cysteine => L-Cysteinyl-tRNA(Cys). ATP + L-Cysteine + tRNA(Cys) <=> AMP + Diphosphate + L-Cysteinyl-tRNA(Cys) (R03650, EC 6.1.1.16). Catalysed by cysteinyl-tRNA synthetase: cysS (RF_0068).
* Glutaminyl-tRNA => L-Glutamyl-tRNA(Gln). Glutaminyl-tRNA + L-Glutamate + Orthophosphate + ADP <=> L-Glutamyl-tRNA(Gln) + L-Glutamine + ATP + H2O (R03905, EC 6.3.5.7). Catalysed by aspartyl-tRNA(Asn)/glutamyl-tRNA(Gln) amidotransferase subunit A: gatA; aspartyl-tRNA(Asn)/glutamyl-tRNA(Gln) amidotransferase subunit B: gatB; aspartyl-tRNA(Asn)/glutamyl-tRNA(Gln) amidotransferase subunit C: gatC.
* Glycine => Glycyl-tRNA(Gly). ATP + Glycine + tRNA(Gly) <=> AMP + Diphosphate + Glycyl-tRNA(Gly) (R03654, EC 6.1.1.14). Catalysed by glycyl-tRNA synthetase alpha chain: glyQ (RF_1347); glycyl-tRNA synthetase beta chain: glyS (RF_1346).
* L-Histidine => L-Histidyl-tRNA(His). ATP + L-Histidine + tRNA(His) <=> AMP + Diphosphate + L-Histidyl-tRNA(His) (R03655, EC 6.1.1.21). Catalysed by histidyl-tRNA synthetase: hisS (RF_0498).
* L-Isoleucine => L-Isoleucyl-tRNA(Ile). ATP + L-Isoleucine + tRNA(Ile) <=> AMP + Diphosphate + L-Isoleucyl-tRNA(Ile) (R03656, EC 6.1.1.5). Catalysed by isoleucyl-tRNA synthetase: ileS (RF_0423).
* L-Leucine => L-Leucyl-tRNA. ATP + L-Leucine + tRNA(Leu) <=> AMP + Diphosphate + L-Leucyl-tRNA (R03657, EC 6.1.1.4). Catalysed by leucyl-tRNA synthetase: leuS (RF_0651).
* L-Lysine => L-Lysyl-tRNA. ATP + L-Lysine + tRNA(Lys) <=> AMP + Diphosphate + L-Lysyl-tRNA (R03658, EC 6.1.1.6). Catalysed by lysyl-tRNA synthetase, class I: lysS (RF_0582).
* L-Methionine => L-Methionyl-tRNA. ATP + L-Methionine + tRNA(Met) <=> AMP + Diphosphate + L-Methionyl-tRNA (R03659, EC 6.1.1.10). Catalysed by methionyl-tRNA synthetase: metG (RF_0235).
* L-Methionyl-tRNA + 10-Formyltetrahydrofolate <=> Tetrahydrofolate + N-Formylmethionyl-tRNA (R03940, EC 2.1.2.9). Catalysed by methionyl-tRNA formyltransferase: fmt (RF_0325).
* L-Phenylalanine => L-Phenylalanyl-tRNA(Phe). ATP + L-Phenylalanine + tRNA(Phe) <=> AMP + Diphosphate + L-Phenylalanyl-tRNA(Phe) (R03660, EC 6.1.1.20). Catalysed by phenylalanyl-tRNA synthetase alpha chain: pheS (RF_0647); phenylalanyl-tRNA synthetase beta chain: pheT (RF_0648).
* L-Proline => L-Prolyl-tRNA(Pro). ATP + L-Proline + tRNA(Pro) <=> AMP + Diphosphate + L-Prolyl-tRNA(Pro) (R03661, EC 6.1.1.15). Catalysed by prolyl-tRNA synthetase: proS (RF_0600).
* L-Serine => L-Seryl-tRNA(Ser). ATP + L-Serine + tRNA(Ser) <=> AMP + Diphosphate + L-Seryl-tRNA(Ser) (R03662, EC 6.1.1.11). Catalysed by seryl-tRNA synthetase: serS (RF_1249).
* L-Threonine => L-Threonyl-tRNA(Thr). ATP + L-Threonine + tRNA(Thr) <=> AMP + Diphosphate + L-Threonyl-tRNA(Thr) (R03663, EC 6.1.1.3). Catalysed by threonyl-tRNA synthetase: thrS (RF_0979).
* L-Tryptophan => L-Tryptophanyl-tRNA(Trp). ATP + L-Tryptophan + tRNA(Trp) <=> AMP + Diphosphate + L-Tryptophanyl-tRNA(Trp) (R03664, EC 6.1.1.2). Catalysed by tryptophanyl-tRNA synthetase: trpS (RF_0824).
* L-Valine => L-Valyl-tRNA(Val). ATP + L-Valine + tRNA(Val) <=> AMP + Diphosphate + L-Valyl-tRNA(Val) (R03665, EC 6.1.1.9). Catalysed by valyl-tRNA synthetase: valS (RF_0229).
* L-Aspartate => L-Aspartyl-tRNA(Asp). tRNA(Asp) + L-Aspartate + ATP <=> L-Aspartyl-tRNA(Asp) + Diphosphate + AMP (R05577, EC 6.1.1.12). Catalysed by aspartyl-tRNA synthetase: aspS (RF_1138).
* L-Glutamate => L-Glutamyl-tRNA(Glu). tRNA(Glu) + L-Glutamate + ATP <=> L-Glutamyl-tRNA(Glu) + Diphosphate + AMP (R05578, EC 6.1.1.17). Catalysed by glutamyl-tRNA synthetase: gltX2 (RF_0413), gltX1 (RF_0529).
* L-Serine => L-Seryl-tRNA(Sec). ATP + L-Serine + tRNA(Sec) <=> AMP + Diphosphate + L-Seryl-tRNA(Sec) (R08218, EC 6.1.1.11). Catalysed by seryl-tRNA synthetase: serS.

Other genes on the map
* RF_RNA21: tRNA-Ala [K14218]
* RF_RNA27: tRNA-Ala [K14218]
* RF_RNA36: tRNA-Arg [K14219]
* RF_RNA24: tRNA-Arg [K14219]
* RF_RNA26: tRNA-Arg [K14219]
* RF_RNA31: tRNA-Asn [K14220]
* RF_RNA18: tRNA-Asp [K14221]
* RF_RNA15: tRNA-Cys [K14222]
* RF_RNA25: tRNA-Gln [K14223]
* RF_RNA02: tRNA-Glu [K14224]
* RF_RNA10: tRNA-Gly [K14225]
* RF_RNA29: tRNA-Gly [K14225]
* RF_RNA07: tRNA-His [K14226]
* RF_RNA17: tRNA-Ile [K14227]
* RF_RNA08: tRNA-Leu [K14228]
* RF_RNA38: tRNA-Leu [K14228]
* RF_RNA28: tRNA-Leu [K14228]
* RF_RNA16: tRNA-Lys [K14229]
* RF_RNA30: tRNA-Met [K14230]
* RF_RNA04: tRNA-Met [K14230]
* RF_RNA34: tRNA-Met [K14230]
* RF_RNA01: tRNA-Phe [K14231]
* RF_RNA35: tRNA-Pro [K14232]
* RF_RNA23: tRNA-Ser [K14233]
* RF_RNA22: tRNA-Ser [K14233]
* RF_RNA05: tRNA-Ser [K14233]
* RF_RNA32: tRNA-Thr [K14234]
* RF_RNA39: tRNA-Thr [K14234]
* RF_RNA03: tRNA-Thr [K14234]
* RF_RNA33: tRNA-Trp [K14235]
* RF_RNA09: tRNA-Tyr [K14236]
* RF_RNA20: tRNA-Val [K14237]
* RF_RNA11: tRNA-Val [K14237]
